Proline degradation

Organism: Capsella rubella
Source: Plant Reactome R-CRU-1119337; GO: L-proline catabolic process (GO:0006562)

Inferred computationally, by protein orthology, from the curated rice pathway; names of forms and residue numbers follow that pathway's proteins.

Part of: Amino acid catabolism

Steps in order:

Step 1: Proline dehydrogenase
Inputs: FAD + L-Pro
Outputs: FADH2 + 1PYR-5COOH
Location: mitochondrial matrix
Enzyme or catalyst: Homologues of Proline dehydrogenase, proline dehydrogenase activity (EC 1.5.5.2)
Where:
  L-Pro = L-proline zwitterion
  1PYR-5COOH = (S)-1-pyrroline-5-carboxylate
  Homologues of Proline dehydrogenase = any of Carubv10017074m, Carubv10004722m
Next: step 2

Step 2: 1-pyrroline-5-carboxylate dehydrogenase
Inputs: H2O + 1PYR-5COOH [mitochondrial matrix] + NAD+ [mitochondrial matrix]
Outputs: NADH [mitochondrial matrix] + L-Glu [mitochondrial matrix]
Enzyme or catalyst: Aldehyde dehydrogenase [mitochondrial matrix], L-glutamate gamma-semialdehyde dehydrogenase (NAD+) activity (EC 1.2.1.88)
Where:
  L-Glu = L-glutamate(1-)
  Aldehyde dehydrogenase = any of Carubv10008892m, Homologues of Aldehyde dehydrogenase, Carubv10020135m
  Homologues of Aldehyde dehydrogenase = any of Carubv10008816m, Carubv10016983m

Participating genes (6): Carubv10004722m, Carubv10008816m, Carubv10008892m, Carubv10016983m, Carubv10017074m, Carubv10020135m